# Vesicle trafficking > post-Golgi trafficking > target membrane fusion > membrane fusion complexes > Qb-type SNARE components > VTI-group component

Organism: Brassica rapa
Source: MapMan bin assignment (PLAZA 5.0)

Genes assigned to this bin (5):
BraA02t06650Z, BraA04t16890Z, BraA07t29075Z, BraA07t29701Z, BraA09t36035Z

Identifier: 22.3.5.1.2.1
Parent bin: Vesicle trafficking > post-Golgi trafficking > target membrane fusion > membrane fusion complexes > Qb-type SNARE components
